Organism: Mycobacterium europaeum. Proteins placed by automatic annotation (unreviewed entries).

Sub-pathway: chorismate from D-erythrose 4-phosphate and phosphoenolpyruvate
Step 1 of 7: 3-deoxy-7-phosphoheptulonate synthase (EC 2.5.1.54). Genes: aroG_1 (BN000_03808, A0A0U1DKT4)
  D-erythrose 4-phosphate + phosphoenolpyruvate + H2O = 7-phospho-2-dehydro-3-deoxy-D-arabino-heptonate + phosphate [RHEA:14717]
Step 2 of 7: 3-dehydroquinate synthase (EC 4.2.3.4). Genes: aroB_2 (BN000_05601, A0A0U1DV80)
  7-phospho-2-dehydro-3-deoxy-D-arabino-heptonate = 3-dehydroquinate + phosphate [RHEA:21968]
Step 3 of 7: 3-dehydroquinate dehydratase (EC 4.2.1.10). Genes: aroD (BN000_05602, A0A0U1DT52)
  3-dehydroquinate = 3-dehydroshikimate + H2O [RHEA:21096]
Step 5 of 7: shikimate kinase (EC 2.7.1.71). Genes: aroK (BN000_05600, A0A0U1DTH6)
  shikimate + ATP = 3-phosphoshikimate + ADP + H(+) [RHEA:13121]
Step 6 of 7: 3-phosphoshikimate 1-carboxyvinyltransferase (EC 2.5.1.19). Genes: aroA (BN000_04680, A0A0U1DNM9)
  3-phosphoshikimate + phosphoenolpyruvate = 5-O-(1-carboxyvinyl)-3-phosphoshikimate + phosphate [RHEA:21256]
Step 7 of 7: chorismate synthase (EC 4.2.3.5). Genes: aroF (BN000_05599, A0A0U1DTE9)
  5-O-(1-carboxyvinyl)-3-phosphoshikimate = chorismate + phosphate [RHEA:21020]

Pathway: chorismate biosynthesis (metabolic intermediate biosynthesis) in Mycobacterium europaeum.
